EMBL GEMs Hydrobacter penzbergensis DSM 25353: Arginine and proline metabolism
Organism: Hydrobacter penzbergensis DSM 25353
23 reactions and 19 genes.
The model file names no subsystems; reactions are grouped by the subsystem or pathway that their identifiers have in BiGG, VMH, KEGG or MetaCyc, so a group may be only a fragment of its pathway.

- N2-Acetyl-L-ornithine + H2O → Acetate + Ornithine in the cytosol. Acetylornithine deacetylase (EC 3.5.1.16), encoded by WP_092723081.1.
- Carbamoyl phosphate + Ornithine ⇌ L-Citrulline + H+ + Phosphate in the cytosol. Ornithine carbamoyltransferase (EC 2.1.3.3), encoded by WP_092723270.1.
- L-Aspartate + ATP + L-Citrulline → AMP + N(omega)-(L-Arginino)succinate + H+ + Diphosphate in the cytosol. Argininosuccinate synthase (EC 6.3.4.5), encoded by WP_092723075.1 or WP_092723083.1.
- N(omega)-(L-Arginino)succinate ⇌ L-Arginine + Fumarate in the cytosol. Argininosuccinate lyase (EC 4.3.2.1), encoded by WP_092723083.1.
- L-Arginine + H+ → Agmatine + CO2 in the cytosol. Arginine decarboxylase (EC 4.1.1.19), encoded by WP_092721322.1.
- Agmatine + H2O → Putrescine + Urea in the cytosol. Agmatinase (EC 3.5.3.11), encoded by WP_092721309.1.
- 2-Oxoglutarate + Putrescine → 4-Aminobutanal + L-Glutamate in the cytosol. Putrescine Transaminase (EC 2.6.1.82), encoded by WP_092724158.1.
- 4-Aminobutanal + H2O + NAD+ → 4-Aminobutanoate + 2 H+ + NADH in the cytosol. Aminobutyraldehyde dehydrogenase (EC 1.2.1.3), encoded by WP_092726328.1.
- Acetyl-CoA + L-Glutamate → N-Acetyl-L-glutamate + CoA + H+ in the cytosol. N-acetylglutamate synthase (EC 2.3.1.1), no gene assigned.
- N-Acetyl-L-glutamate + ATP → N-Acetyl-L-glutamyl 5-phosphate + ADP in the cytosol. Acetylglutamate kinase (EC 2.7.2.8), encoded by WP_026772713.1.
- N-Acetyl-L-glutamate 5-semialdehyde + NADP+ + Phosphate ⇌ N-Acetyl-L-glutamyl 5-phosphate + H+ + NADPH in the cytosol. N-acetyl-g-glutamyl-phosphate reductase (EC 1.2.1.38), encoded by WP_092723077.1.
- N2-Acetyl-L-ornithine + 2-Oxoglutarate ⇌ N-Acetyl-L-glutamate 5-semialdehyde + L-Glutamate in the cytosol. Acetylornithine transaminase (EC 2.6.1.11), encoded by WP_092723079.1 or WP_092724158.1.
- N-Acetyl-L-glutamate 5-semialdehyde + H2O → Acetate + L-Glutamate 5-semialdehyde in the cytosol. N-acetylornithine deacetylase, encoded by WP_092723081.1.
- L-Glutamate 5-semialdehyde → 1-Pyrroline-5-carboxylate + H+ + H2O in the cytosol. L-glutamate 5-semialdehyde dehydratase (spontaneous), spontaneous (no gene).
- 1-Pyrroline-5-carboxylate + 2 H2O + NAD+ → L-Glutamate + H+ + NADH in the cytosol. 1-pyrroline-5-carboxylate dehydrogenase (EC 1.5.1.12), encoded by WP_092721843.1 or WP_092724496.1.
- ATP + L-Glutamate → ADP + L-Glutamate 5-phosphate in the cytosol. Glutamate 5-kinase (EC 2.7.2.11), encoded by WP_092722877.1.
- L-Glutamate 5-phosphate + H+ + NADPH → L-Glutamate 5-semialdehyde + NADP+ + Phosphate in the cytosol. Glutamate-5-semialdehyde dehydrogenase (EC 1.2.1.41), encoded by WP_092722875.1.
- L-Glutamate 5-phosphate + H+ + NADH → L-Glutamate 5-semialdehyde + NAD+ + Phosphate in the cytosol. Glutamate 5 semialdehyde dehydrogenase (EC 1.2.1.41), encoded by WP_092722875.1.
- 1-Pyrroline-5-carboxylate + 2 H+ + NADPH → NADP+ + L-Proline in the cytosol. Pyrroline-5-carboxylate reductase (EC 1.5.1.2), encoded by WP_092722002.1.
- FAD + L-Proline → 1-Pyrroline-5-carboxylate + FADH2 + H+ in the cytosol. Proline dehydrogenase (EC 1.5.99.8), encoded by WP_092721843.1.
- 1-Pyrroline-5-carboxylate + 2 H+ + NADH → NAD+ + L-Proline in the cytosol. Pyrroline-5-carboxylate reductase(nadh) (EC 1.5.99.8), encoded by WP_092722002.1.
- 2-Oxoglutarate + Ornithine → L-Glutamate + L-Glutamate 5-semialdehyde in the cytosol. Ornithine transaminase (EC 2.6.1.13), encoded by WP_092724158.1.
- 2 ATP + L-Glutamine + H2O + Bicarbonate → 2 ADP + Carbamoyl phosphate + L-Glutamate + 2 H+ + Phosphate in the cytosol. Carbamoyl-phosphate synthase (glutamine-hydrolysing) (EC 6.3.5.5), encoded by WP_037327646.1 or WP_092721914.1 or (WP_037327646.1 and WP_092721914.1) or (WP_092721914.1 and WP_092726094.1).